Organism: Acinetobacter gyllenbergii CIP 110306 = MTCC 11365. Proteins placed by automatic annotation (unreviewed entries).

Sub-pathway: acetyl-CoA from acetate
Step 1 of 2: acetate kinase (EC 2.7.2.1). Genes: ackA (F957_02862, A0A829HH08)
  acetate + ATP = acetyl phosphate + ADP [RHEA:11352]
Step 2 of 2: phosphate acetyltransferase (EC 2.3.1.8). Genes: F957_02863 (A0A829HDV6)
  acetyl-CoA + phosphate = acetyl phosphate + CoA [RHEA:19521]

Pathway: acetyl-CoA biosynthesis (metabolic intermediate biosynthesis) in Acinetobacter gyllenbergii CIP 110306 = MTCC 11365.
